Siroheme biosynthesis in Rhizobacter koreensis

Class: Porphyrin-containing compound metabolism. Proteins placed by automatic annotation (unreviewed entries).

Other members. Genes: cobA (HQN59_04895, A0A7Y6NL02)
